Cell cycle organisation > mitosis and meiosis > meiotic recombination > meiotic crossover > class II interference-insensitive crossover pathway > MUS81-dependent pathway > MUS81-EME1 Holliday junction cleavage heterodimer > component MUS81
Micromonas commoda, MapMan bin assignment (PLAZA 5.0)

Identifier: 13.3.5.5.2.1.1.1
Parent bin: Cell cycle organisation > mitosis and meiosis > meiotic recombination > meiotic crossover > class II interference-insensitive crossover pathway > MUS81-dependent pathway > MUS81-EME1 Holliday junction cleavage heterodimer

Genes assigned to this bin (1):
- MCO01G407
